A KEGG organism pathway
Organism: Monomorium pharaonis (pharaoh ant) (Eukaryotes > Animals > Insects > Hymenoptera)
Projected from a reference pathway through KEGG orthologs, so not all of it need apply to this organism.

## Reactions
* Ammonia => L-Glutamine. ATP + L-Glutamate + Ammonia <=> ADP + Orthophosphate + L-Glutamine (R00253, EC 6.3.1.2). Catalysed by glutamine synthetase: Gs2 (105838474).
* L-Glutamine => Carbamoyl phosphate. 2 ATP + L-Glutamine + HCO3- + H2O <=> 2 ADP + Orthophosphate + L-Glutamate + Carbamoyl phosphate (R00575, EC 6.3.5.5). Catalysed by carbamoyl-phosphate synthase / aspartate carbamoyltransferase / dihydroorotase: rudimentary (105840778).
* N-Acetylornithine => L-Ornithine. N-Acetylornithine + H2O <=> Acetate + L-Ornithine (R00669, EC 3.5.1.14). Catalysed by aminoacylase: 105839002.
* L-Arginine => L-Ornithine + Urea. L-Arginine + H2O <=> L-Ornithine + Urea (R00551, EC 3.5.3.1). Catalysed by arginase: arg (105839025).
* L-Glutamate <=> Ammonia. L-Glutamate + NAD+ + H2O <=> 2-Oxoglutarate + Ammonia + NADH + H+ (R00243, EC 1.4.1.3). Catalysed by glutamate dehydrogenase (NAD(P)+): Gdh (105836168).
* L-Glutamate <=> Ammonia. L-Glutamate + NADP+ + H2O <=> 2-Oxoglutarate + Ammonia + NADPH + H+ (R00248, EC 1.4.1.3). Catalysed by glutamate dehydrogenase (NAD(P)+): Gdh.
* L-Arginine <=> L-Citrulline. 2 L-Arginine + 4 Oxygen + 3 NADPH + 3 H+ <=> 2 Nitric oxide + 2 L-Citrulline + 3 NADP+ + 4 H2O (R00557, EC 1.14.13.39). Catalysed by nitric-oxide synthase, brain: Nos (105829748).
* L-Glutamine => Ammonia. L-Glutamine + H2O <=> L-Glutamate + Ammonia (R00256, EC 3.5.1.2, 6.3.5.5). Catalysed by glutaminase: GLS (105834133); carbamoyl-phosphate synthase / aspartate carbamoyltransferase / dihydroorotase: rudimentary.
* 2-Oxoglutarate => L-Glutamate. L-Alanine + 2-Oxoglutarate <=> Pyruvate + L-Glutamate (R00258, EC 2.6.1.2). Catalysed by alanine transaminase: 105836113.
* 2-Oxoglutarate => L-Glutamate. L-Aspartate + 2-Oxoglutarate <=> Oxaloacetate + L-Glutamate (R00355, EC 2.6.1.1). Catalysed by aspartate aminotransferase, cytoplasmic: Got1 (105834039); aspartate aminotransferase, mitochondrial: Got2 (105834729).

This pathway is Arginine biosynthesis - Monomorium pharaonis (pharaoh ant).
KEGG pathway mpha00220
Class: Metabolism > Amino acid metabolism
